Oxidative phosphorylation in Micromonospora acroterricola

Class: Energy metabolism. Proteins placed by automatic annotation (unreviewed entries).

Member: cytochrome-c oxidase (EC 7.1.1.9). Genes: ctaD (DKT68_14595, A0A317D1R2), ctaD (DKT68_01645, A0A317DJK8)
  4 Fe(II)-[cytochrome c] + O2 + 8 H(+)(in) = 4 Fe(III)-[cytochrome c] + 2 H2O + 4 H(+)(out) [RHEA:11436]
